PpGpp biosynthesis in Streptococcus penaeicida

Class: Purine metabolism. Proteins placed by automatic annotation (unreviewed entries).

Sub-pathway: ppGpp from GTP
Step 1 of 2: GTP diphosphokinase (EC 2.7.6.5). Genes: AT575_07585 (A0A2N8LB31)
  GTP + ATP = guanosine 3'-diphosphate 5'-triphosphate + AMP [RHEA:22088]

Not placed at a step:
Other members. Genes: AT575_03115 (A0A2N8LCL0)
